MapMan bin: Redox homeostasis > enzymatic reactive oxygen scavenging > superoxide dismutase activities > copper/zinc superoxide dismutase (CSD)
Species: Solanum lycopersicum
Database: MapMan bin assignment (MapMan store resource 539)
Identifier: 10.2.1.3
Parent bin: Redox homeostasis > enzymatic reactive oxygen scavenging > superoxide dismutase activities

Genes assigned to this bin (3):
- LOC101264296 (superoxide dismutase [Cu-Zn] 2)
- SODCC.1 (superoxide dismutase [Cu-Zn] 1)
- SODCP.2 (superoxide dismutase [Cu-Zn], chloroplastic)
